Pyruvate oxidation in Sedimentibacter zth1

Genome GCF_017352195.1 (Tissierellia); 4 of 10 orthologous groups present.

- PorA, Pyruvate:ferredoxin oxidoreductase or related 2-oxoacid:ferredoxin oxidoreductase, alpha subunit (COG0674; EC 1.2.7.1): JYG23_RS01615 (WP_207236718.1, 353 aa), JYG23_RS04915 (WP_207237435.1, 382 aa), JYG23_RS14290 (WP_207236350.1, 1185 aa)
  2 oxidized [2Fe-2S]-[ferredoxin] + pyruvate + CoA = 2 reduced [2Fe-2S]-[ferredoxin] + acetyl-CoA + CO2 + H(+)
- PorB, Pyruvate:ferredoxin oxidoreductase or related 2-oxoacid:ferredoxin oxidoreductase, beta subunit (COG1013; EC 1.2.7.1): JYG23_RS01620 (WP_207236719.1, 248 aa), JYG23_RS04910 (WP_207237434.1, 273 aa), JYG23_RS14290 (WP_207236350.1, 1185 aa)
  2 oxidized [2Fe-2S]-[ferredoxin] + pyruvate + CoA = 2 reduced [2Fe-2S]-[ferredoxin] + acetyl-CoA + CO2 + H(+)
- PorG, Pyruvate:ferredoxin oxidoreductase or related 2-oxoacid:ferredoxin oxidoreductase, gamma subunit (COG1014; EC 1.2.7.1): JYG23_RS01625 (WP_207236720.1, 180 aa), JYG23_RS02590 (WP_207236896.1, 193 aa), JYG23_RS04905 (WP_207237433.1, 180 aa), JYG23_RS14290 (WP_207236350.1, 1185 aa)
  2 oxidized [2Fe-2S]-[ferredoxin] + pyruvate + CoA = 2 reduced [2Fe-2S]-[ferredoxin] + acetyl-CoA + CO2 + H(+)
- PflD, Pyruvate-formate lyase (COG1882; EC 2.3.1.54): JYG23_RS11695 (WP_207235849.1, 794 aa), JYG23_RS13220 (WP_207236152.1, 846 aa)
  formate + acetyl-CoA = pyruvate + CoA
Not found in this genome: AcoB (COG0022), AceF (COG0508), AcoA (COG1071), PorD (COG1144), AceE (COG2609), PDC1 (COG3961)
